Vitamin B2 (riboflavin) metabolism

Organism: Caenorhabditis elegans
Source: Reactome R-CEL-196843; GO: riboflavin metabolic process (GO:0006771)

Inferred computationally, by protein orthology, from the curated human pathway; names of forms and residue numbers follow that pathway's proteins.

Evidence (PubMed): 4915004

Part of: Metabolism of water-soluble vitamins and cofactors

Steps in order:

Step 1. riboflavin(in) = riboflavin(out)
RIB [extracellular region] → RIB [cytosol]
Catalysed by: SLC52A1,2,3 [plasma membrane], riboflavin transmembrane transporter activity
Inhibitors (-): FAD(3-) [cytosol] | FMN [cytosol]
Where:
  RIB = riboflavin(1-)
  SLC52A1,2,3 = any of Homologues of SLC52A1, Homologues of SLC52A2, rft-2
  Homologues of SLC52A1 = any of rft-2, rft-1
  Homologues of SLC52A2 = any of rft-2, rft-1
Evidence (PubMed): 20206331, 21110228, 18632736, 20463145, 24264046
Followed by: step 2

Step 2. RFK:Mg2+ phosphorylates RIB
ATP + RIB → H+ + ADP + FMN
Location: cytosol
Catalysed by: RFK:Mg2+, riboflavin kinase activity (active unit: rfk-1) (EC 2.7.1.26)
Where:
  RFK:Mg2+ = complex of rfk-1, Mg2+
Evidence (PubMed): 12623014
Followed by: step 3

Step 3. FLAD1 phosphorylates FMN
ATP + H+ + FMN → FAD(3-) + PPi
Location: cytosol
Catalysed by: flad-1, FMN adenylyltransferase activity (EC 2.7.7.2)
Evidence (PubMed): 16643857
Followed by: step 4

Step 4. 2xENPP1 hydrolyzes FAD to FMN
FAD(3-) + H2O → 2 H+ + FMN + AMP
Location: cytosol
Catalysed by: 2xENPP1 [plasma membrane], dinucleotide phosphatase activity (EC 3.6.1.9)
Where:
  2xENPP1 = complex of 2 Homologues of ENPP1
  Homologues of ENPP1 = any of enpp-1, ENPP1 (C27A7.3)
Evidence (PubMed): 8001561
Followed by: step 5, step 3

Step 5. 2xTRAP hydrolyzes FMN to RIB
FMN + H2O → RIB + Pi
Location: cytosol
Catalysed by: 2xTRAP, acid phosphatase activity (EC 3.1.3.2)
Where:
  2xTRAP = complex of 2 ACP5 (F02E9.7)
Evidence (PubMed): 2775236
Followed by: step 2

Participating genes (7): C27A7.3, F02E9.7, enpp-1, flad-1, rfk-1, rft-1, rft-2